Pyridoxal phosphate biosynthesis in Neisseria gonorrhoeae FA 1090

Genome GCF_000006845.1 (Betaproteobacteria); 5 of 8 orthologous groups present.

- PdxB, 4-phosphoerythronate dehydrogenase (COG1052; EC 1.1.1.290): NGO_RS06630 (WP_003691673.1, 332 aa)
  4-phospho-D-erythronate + NAD(+) = (R)-3-hydroxy-2-oxo-4-phosphooxybutanoate + NADH + H(+)
- dxs, Deoxyxylulose-5-phosphate synthase (COG1154; EC 2.2.1.7): NGO_RS00165 (WP_003696634.1, 637 aa)
  D-glyceraldehyde 3-phosphate + pyruvate + H(+) = 1-deoxy-D-xylulose 5-phosphate + CO2
- pdxA, 4-hydroxy-L-threonine phosphate dehydrogenase PdxA (COG1995; EC 1.1.1.262): NGO_RS08910 (WP_010951346.1, 330 aa)
  4-(phosphooxy)-L-threonine + NAD(+) = 3-amino-2-oxopropyl phosphate + CO2 + NADH
- pdxJ, Pyridoxine 5'-phosphate synthase PdxJ (COG0854; EC 2.6.99.2): NGO_RS07480 (WP_003695556.1, 242 aa)
  3-amino-2-oxopropyl phosphate + 1-deoxy-D-xylulose 5-phosphate = pyridoxine 5'-phosphate + phosphate + 2 H2O + H(+)
- pdxH, Pyridoxine/pyridoxamine 5'-phosphate oxidase (COG0259; EC 1.4.3.5): NGO_RS03310 (WP_003688841.1, 210 aa)
  (1) pyridoxamine 5'-phosphate + O2 + H2O = pyridoxal 5'-phosphate + H2O2 + NH4(+). (2) pyridoxine 5'-phosphate + O2 = pyridoxal 5'-phosphate + H2O2
Not found in this genome: pdxK (COG2240), SNZ1 (COG0214), SNZ2 (COG0311)
